D-glycero-D-manno-heptose 7-phosphate biosynthesis in Thermosulfuriphilus ammonigenes

Class: Carbohydrate biosynthesis. Proteins placed by automatic annotation (unreviewed entries).

Sub-pathway: D-glycero-alpha-D-manno-heptose 7-phosphate and D-glycero-beta-D-manno-heptose 7-phosphate from sedoheptulose 7-phosphate
Step 1 of 1: D-sedoheptulose-7-phosphate isomerase (EC 5.3.1.28). Genes: gmhA (G4V39_04975, A0A6G7PVH7)
  2 D-sedoheptulose 7-phosphate = D-glycero-alpha-D-manno-heptose 7-phosphate + D-glycero-beta-D-manno-heptose 7-phosphate [RHEA:27489]
